One subsystem of Corynebacterium-Pseudopelargi (paromita98/RECONSTRUCTION-OF-GENOME-SCALE-METABOLIC-MODEL), a genome-scale metabolic model of Corynebacterium pseudopelargi: 17 reactions and 2 genes.

1. Ethanol:NAD+ oxidoreductase, EC 1.1.1.1
   NAD + Ethanol ⇌ H+ + NADH + Acetaldehyde  (cytosol)

2. Glycerol:NAD+ oxidoreductase, EC 1.1.1.21, 1.1.1.139
   NAD + Glycerol ⇌ H+ + NADH + D-Glyceraldehyde  (cytosol)
   Genes: NZ_CP033898_1_1696358_1695549

3. Retinol:NAD+ oxidoreductase, EC 1.1.1.105
   NAD + Retinol ⇌ H+ + NADH + Retinal  (cytosol)
   Genes: NZ_CP033898_1_7970_8752

4. Propane-1,3-diol:NAD+ 1-oxidoreductase, EC 1.1.1.1
   H+ + NADH + Propanal ⇌ NAD + Optal  (cytosol)

5. Phenylethylalcohol:NAD+ oxidoreductase, EC 1.1.1.90
   NAD + 2-phenylethanol ⇌ H+ + NADH + alpha-Tolualdehyde  (cytosol)

6. 4-Hydroxyphenylethanol:NAD+ oxidoreductase, EC 1.1.1.90
   NAD + Tyrosol ⇌ H+ + NADH + 4-Hydroxyphenylacetaldehyde  (cytosol)

7. rxn03282, EC 1.1.1.1
   NAD + 5beta-Cholestane-3alpha,7alpha,26-triol ⇌ H+ + NADH + 3alpha,7alpha-Dihydroxy-5beta-cholestan-26-al  (cytosol)

8. 3,4-Dihydroxyphenylethyleneglycol:NAD+ oxidoreductase, EC 1.1.1.1
   NAD + 3,4-Dihydroxyphenylethyleneglycol ⇌ H+ + NADH + 3,4-Dihydroxymandelaldehyde  (cytosol)

9. 3-Methylbutanol:NAD(P) oxidoreductase, EC 1.1.1.1
   NAD + Isoamyl alcohol ⇌ H+ + NADH + 3-Methylbutanal  (cytosol)

10. 1-hydroxymethylnaphthalene:NAD+ oxidoreductase, EC 1.1.1.1
   NAD + 1-Naphthalenemethanol ⇌ H+ + NADH + 1-Naphthaldehyde  (cytosol)

11. (2-naphthyl)methanol:NAD+ oxidoreductase, EC 1.1.1.1
   NAD + (2-Naphthyl)methanol ⇌ H+ + NADH + 2-Naphthaldehyde  (cytosol)

12. Trichloroethanol:NAD+ oxidoreductase, EC 1.1.1.1
   H+ + NADH + Chloral hydrate → H2O + NAD + Trichloroethanol  (cytosol)

13. alcophosphamide:NAD+ oxidoreductase, EC 1.1.1.1
   H+ + NADH + Aldophosphamide ⇌ NAD + Alcophosphamide  (cytosol)

14. 2-phenyl-1,3-propanediol monocarbamate:NAD+ oxidoreductase, EC 1.1.1.1
   NAD + 2-Phenyl-1,3-propanediol monocarbamate ⇌ H+ + NADH + 3-Carbamoyl-2-phenylpropionaldehyde  (cytosol)

15. 4-hydroxy-5-phenyltetrahydro-1,3-oxazin-2-one:NAD+ oxidoreductase, EC 1.1.1.1
   NAD + 4-Hydroxy-5-phenyltetrahydro-1,3-oxazin-2-one ⇌ H+ + NADH + 5-Phenyl-1,3-oxazinane-2,4-dione  (cytosol)

16. trans-3-Chloro-2-propene-1-ol:NAD+ oxidoreductase, EC 1.1.1.1
   NAD + trans-3-Chloro-2-propene-1-ol ⇌ H+ + NADH + 3-Chloroallyl aldehyde  (cytosol)

17. cis-3-Chloro-2-propene-1-ol:NAD+ oxidoreductase, EC 1.1.1.1
   NAD + cis-3-Chloro-2-propene-1-ol ⇌ H+ + NADH + cis-3-Chloroallyl aldehyde  (cytosol)

Subsystem: pyruvate fermentation to ethanol I